RNA biosynthesis > RNA polymerase II-dependent transcription > transcription termination > R-loop removal
Spirodela polyrhiza, MapMan bin assignment (MapMan store resource 545)

Identifier: 15.3.6.2
Parent bin: RNA biosynthesis > RNA polymerase II-dependent transcription > transcription termination
Child terms with annotated genes: RNA biosynthesis > RNA polymerase II-dependent transcription > transcription termination > R-loop removal > R-loop reader protein (ALBA1/2) (4); RNA biosynthesis > RNA polymerase II-dependent transcription > transcription termination > R-loop removal > ribonuclease (RNH1) (2); RNA biosynthesis > RNA polymerase II-dependent transcription > transcription termination > R-loop removal > type-1A topoisomerase (TOP3b) (1); RNA biosynthesis > RNA polymerase II-dependent transcription > transcription termination > R-loop removal > plastidial DNA:RNA hybrid helicase (RHON1) (1)

RNA biosynthesis > RNA polymerase II-dependent transcription > transcription termination > R-loop removal > R-loop reader protein (ALBA1/2) (4):
spipo8g0029600, spipo21g0003100, spipo3g0092700, spipo24g0019800

RNA biosynthesis > RNA polymerase II-dependent transcription > transcription termination > R-loop removal > ribonuclease (RNH1) (2):
spipo1g0015600, spipo0g0041800

RNA biosynthesis > RNA polymerase II-dependent transcription > transcription termination > R-loop removal > type-1A topoisomerase (TOP3b) (1):
spipo13g0030300

RNA biosynthesis > RNA polymerase II-dependent transcription > transcription termination > R-loop removal > plastidial DNA:RNA hybrid helicase (RHON1) (1):
spipo12g0064200
